L-valine biosynthesis in Bifidobacterium criceti

Class: Amino-acid biosynthesis. Proteins placed by automatic annotation (unreviewed entries).

Sub-pathway: L-valine from pyruvate
Step 1 of 4: acetolactate synthase (EC 2.2.1.6). Genes: B1526_0795 (A0A2A2EGG5), B1526_0794 (A0A2A2EGH0)
  2 pyruvate + H(+) = (2S)-2-acetolactate + CO2 [RHEA:25249]
Step 2 of 4: ketol-acid reductoisomerase (NADP(+)) (EC 1.1.1.86); ketol-acid reductoisomerase [NAD(P)(+)] (EC 1.1.1.383). Genes: ilvC (B1526_0902, A0A2A2EG14)
  (2R)-2,3-dihydroxy-3-methylbutanoate + NADP(+) = (2S)-2-acetolactate + NADPH + H(+) [RHEA:22068]
  (2R,3R)-2,3-dihydroxy-3-methylpentanoate + NADP(+) = (S)-2-ethyl-2-hydroxy-3-oxobutanoate + NADPH + H(+) [RHEA:13493]
Step 3 of 4: dihydroxy-acid dehydratase (EC 4.2.1.9). Genes: ilvD (B1526_0399, A0A2A2EG38)
  (2R,3R)-2,3-dihydroxy-3-methylpentanoate = (S)-3-methyl-2-oxopentanoate + H2O [RHEA:27694]
  (2R)-2,3-dihydroxy-3-methylbutanoate = 3-methyl-2-oxobutanoate + H2O [RHEA:24809]
Step 4 of 4: branched-chain-amino-acid transaminase (EC 2.6.1.42). Genes: B1526_1175 (A0A2A2EET4)
  L-leucine + 2-oxoglutarate = 4-methyl-2-oxopentanoate + L-glutamate [RHEA:18321]
  L-isoleucine + 2-oxoglutarate = (S)-3-methyl-2-oxopentanoate + L-glutamate [RHEA:24801]
  L-valine + 2-oxoglutarate = 3-methyl-2-oxobutanoate + L-glutamate [RHEA:24813]
